Peptidoglycan recycling in Palleronia aestuarii

Class: Cell wall biogenesis. Proteins placed by automatic annotation (unreviewed entries).

Member: anhydro-N-acetylmuramic acid kinase (EC 2.7.1.170). Genes: anmK (LX81_01462, A0A2W7NM62)
  1,6-anhydro-N-acetyl-beta-muramate + ATP + H2O = N-acetyl-D-muramate 6-phosphate + ADP + H(+) [RHEA:24952]
